EMBL GEMs Acidithiobacillus ferrivorans SS3, a genome-scale metabolic model of Acidithiobacillus ferrivorans SS3: subsystems with one or two reactions
The model file names no subsystems; reactions are grouped by the subsystem or pathway that their identifiers have in BiGG, VMH, KEGG or MetaCyc, so a group may be only a fragment of its pathway.

Aminosugars metabolism
1. Phosphoacetylglucosamine mutase, EC 5.4.2.3
   N-Acetyl-D-glucosamine 6-phosphate ⇌ N-Acetyl-D-glucosamine 1-phosphate  (cytosol)

Propanoate metabolism
1. Acetyl-CoA synthase (propionate), EC 6.2.1.17
   ATP + CoA + Propionate (n-C3:0) → AMP + Propanoyl-CoA + Diphosphate  (cytosol)
   Genes: WP_014029095.1

Nucleotide Metabolism
1. Adenylate kinase (Inorganic triphosphate), EC 2.7.4.3
   AMP + Inorganic triphosphate ⇌ ADP + Diphosphate  (cytosol)
   Genes: WP_014030012.1
2. CMP deaminase, EC 3.5.4.12
   CMP + H+ + H2O → Ammonium + UMP  (cytosol)
   Genes: WP_014030370.1

Purine synthesis
1. Adenosine kinase
   Adenosine + GTP → AMP + GDP + H+  (cytosol)
   Genes: WP_014028397.1
2. Adenosine kinase
   Adenosine + DGTP → AMP + DGDP + H+  (cytosol)
   Genes: WP_014028397.1

Coenzymes and prosthetic groups
1. 4 amino 5 hydroxymethyl 2 methylpyrimidine synthetase
   5-amino-1-(5-phospho-D-ribosyl)imidazole + H2O → 4-Amino-5-hydroxymethyl-2-methylpyrimidine + Glycolaldehyde + 0.5 O2 + Phosphate  (cytosol)
   Genes: WP_014029189.1

Purine metabolism (De novo)
1. Phosphoribosylaminoimidazole carboxylase  ATP dependent
   5-amino-1-(5-phospho-D-ribosyl)imidazole + ATP + CO2 + H2O → 5-amino-1-(5-phospho-D-ribosyl)imidazole-4-carboxylate + ADP + 2 H+ + Phosphate  (cytosol)
   Genes: WP_014030076.1 and WP_014030077.1

Redox Metabolism
1. Aldehyde dehydrogenase  formaldehyde  NAD, EC 1.2.1.46
   Formaldehyde + H2O + NAD+ → Formate + 2 H+ + NADH  (cytosol)
   Genes: WP_014028764.1

Ubiquinone Biosynthesis
1. S-adenosylmethione:2-demthylmenaquinone methyltransferase (menaquinone 8)
   2-Demethylmenaquinone 8 + S-Adenosyl-L-methionine + H+ → S-Adenosyl-L-homocysteine + Menaquinol 8  (cytosol)
   Genes: WP_014029970.1

Sulfur metabolism
1. Adenosine 5'-phosphosulfate reductase;, EC 1.8.4.10
   Adenosine 5'-phosphosulfate + Reduced thioredoxin → AMP + 2 H+ + Sulfite + Oxidized thioredoxin  (cytosol)
   Genes: WP_014029954.1
2. Metanesulfonate reductase  NADPH2, EC 1.8.2.2
   3 H2O + 3 NADP+ + Methanethiol ⇌ 4 H+ + Methanesulfonate + 3 NADPH  (cytosol)

Cellulose Metabolism
1. Cellobiose phosphorylase, EC 2.4.1.20
   Phosphate + Cellobiose ⇌ D-Glucose 1-phosphate + D-Glucose  (cytosol)
   Genes: WP_014027540.1

Purine metabolism
1. Deoxyadenosine kinase, EC 2.7.1.76
   ATP + Deoxyadenosine → ADP + DAMP + H+  (cytosol)
2. Deoxyguanosine kinase, EC 2.7.1.113, 2.7.1.145, 2.7.1.74
   ATP + Deoxyguanosine → ADP + DGMP + H+  (cytosol)
   Genes: WP_014029417.1

UTP/CTP de novo Synthesis
1. DHORD3, EC 1.3.3.1
   (S)-Dihydroorotate + Menaquinone 6 ⇌ Orotate + Menaquinol 6  (cytosol)
   Genes: WP_014028492.1

Riboflavin metabolism
1. GTP cyclohydrolase II
   GTP + 3 H2O → Formate + 2 H+ + Diphosphate + 2 5 Diamino 6 hydroxy 4 5 phosphoribosylamino pyrimidine  (cytosol)
   Genes: WP_014030052.1
2. Diaminohydroxyphosphoribosylaminopyrimidine deaminase
   H+ + H2O + 2 5 Diamino 6 hydroxy 4 5 phosphoribosylamino pyrimidine → 5-Amino-6-(5'-phosphoribosylamino)uracil + Ammonium  (cytosol)
   Genes: WP_041651110.1

Nucleotides and nucleic acids
1. Deoxyinosine kinase
   ATP + Deoxyinosine → ADP + DIMP  (cytosol)
   Genes: WP_014029417.1

Fatty Acid Degradation
1. Fatty acid  CoA ligase  tetradecanoate
   ATP + CoA + Tetradecanoate (n-C14:0) → AMP + Diphosphate + Tetradecanoyl-CoA (n-C14:0CoA)  (cytosol)
   Genes: WP_014030169.1

Fatty acid activation
1. Fatty acid  CoA ligase  hexadecanoate, EC 6.2.1.3
   ATP + CoA + Hexadecanoate (n-C16:0) → AMP + Palmitoyl-CoA (n-C16:0CoA) + Diphosphate  (cytosol)
   Genes: WP_014030125.1 or WP_014030169.1
2. Fatty acid  CoA ligase  octadecanoate, EC 6.2.1.3
   ATP + CoA + Octadecanoate (n-C18:0) → AMP + Diphosphate + Stearoyl-CoA (n-C18:0CoA)  (cytosol)
   Genes: WP_014030169.1

Fructose and mannose metabolism
1. D Fructose 1 phosphate D glyceraldehyde 3 phosphate lyase, EC 4.1.2.13
   D-Fructose 1-phosphate ⇌ Dihydroxyacetone phosphate + D-Glyceraldehyde  (cytosol)
   Genes: WP_014028253.1 or WP_014030433.1
2. Mannose 1 phosphate guanylyltransferase, EC 2.7.7.13
   GTP + H+ + D-Mannose 1-phosphate → GDP-D-mannose + Diphosphate  (cytosol)
   Genes: WP_014030228.1

Methane metabolism
1. Formate dehydrogenase, EC 1.2.1.2
   Formate + NAD+ → CO2 + NADH  (cytosol)
   Genes: WP_014029654.1 and WP_014029656.1

Phosphate and sulfur
1. FmnRD dependent monooxygenase  methanesulfonate
   Methanesulfonate + O2 + Flavin mononucleotide reduced → Formaldehyde + FMN + H+ + H2O + Sulfite  (cytosol)
   Genes: WP_014028482.1
2. Sulfite reductase  NADPH2, EC 1.8.1.2
   4 H+ + 3 NADPH + Sulfite → 3 H2O + Hydrogen sulfide + 3 NADP+  (cytosol)
   Genes: WP_014029952.1 or WP_014029953.1

Carbohydrates and related molecules
1. FORAMD, EC 3.5.1.49
   H2O + Formamide → Formate + Ammonium  (cytosol)
   Genes: WP_014028127.1

Glyoxylate Metabolism
1. Glycolate dehydrogenase (NAD), EC 1.1.1.79
   Glyoxylate + H+ + NADH → Glycolate + NAD+  (cytosol)

Glyoxylate and dicarboxylate metabolism
1. Glycolate oxidase, EC 1.1.3.15
   Glycolate + O2 → Glyoxylate + Hydrogen peroxide  (cytosol)
   Genes: WP_014027590.1 or WP_014029420.1 or (WP_014030500.1 and WP_014030502.1 and WP_041650087.1)

Calvin cycle/Pentose phosphate pathway
1. Glyoxalase I; Ni-dependent, EC 4.4.1.5
   (R)-S-Lactoylglutathione ⇌ Reduced glutathione + Methylglyoxal  (cytosol)
   Genes: WP_014029967.1
2. Phosphoribulokinase, EC 2.7.1.19
   ATP + D-Ribulose 5-phosphate → ADP + H+ + D-Ribulose 1,5-bisphosphate  (cytosol)

Glutathione metabolism
1. Glutathione hydralase (periplasmic), EC 3.4.19, 3.4.19.13
   Reduced glutathione + H2O → Cys-Gly + L-Glutamate  (cytosol)

Butanoate metabolism
1. HCO3 equilibration reaction, EC 4.2.1.1
   CO2 + H2O ⇌ H+ + Bicarbonate  (cytosol)
   Genes: WP_014030063.1 or WP_014030064.1 (can also be spontaneous)

Putative Transporters
1. 3-(3-hydroxyphenyl)propionate transport via proton symport, reversible
   3-(3-hydroxy-phenyl)propionate [extracellular space] + H+ [extracellular space] ⇌ 3-(3-hydroxy-phenyl)propionate [cytosol] + H+ [cytosol]
   Genes: WP_014028755.1

Anaplerotic Pathway
1. Lactate dehydrogenase
   Menaquinol 8 + 2 Pyruvate + Dihydrolipoyl carrier protein LarG ⇌ 2 D-Lactate + Menaquinone 8 + Lipoyl carrier protein LarG  (cytosol)
   Genes: WP_014027590.1 and WP_014029420.1 and WP_014029812.1

Glycine, serine and threonine metabolism
1. Dihydrolipoamide dehydrogenase
   NAD+ + Dihydrolipoyl carrier protein LarG → H+ + NADH + Lipoyl carrier protein LarG  (cytosol)
   Genes: WP_014028837.1 and WP_014029812.1
2. SER AL, EC 4.3.1.19
   L-Serine → H+ + Pyruvate + Ammonia  (cytosol)
   Genes: WP_081463256.1

Inositol phosphate metabolism
1. Myo Inositol 1 phosphate synthase, EC 5.5.1.4
   D-Glucose 6-phosphate → 1D-myo-Inositol 1-phosphate  (cytosol)
   Genes: WP_014028426.1

Other
1. Ammomnium proton dissociation
   H+ + Ammonia ⇌ Ammonium  (cytosol)
   Genes: none (spontaneous)

Biomass and maintenance functions
1. Nucleoside-triphosphatase (ATP), EC 3.6.4.9
   ATP + H2O → ADP + H+ + Phosphate  (cytosol)
   Genes: WP_014028065.1 or WP_014028525.1 or WP_014029896.1
2. ATP maintenance requirement, EC 3.6.1.15, 3.6.1.3, 3.6.1.5
   ATP + H2O → ADP + H+ + Phosphate  (cytosol)
   Genes: none (spontaneous)

Nitrite metabolism
1. NTRARz
   Nitrate + Reduced thioredoxin → H2O + Nitrite + Oxidized thioredoxin  (cytosol)
   Genes: WP_014029163.1

Amino Acid Metabolism
1. Ornithine transacetylase, EC 2.3.1.35
   N2-Acetyl-L-ornithine + L-Glutamate ⇌ N-Acetyl-L-glutamate + Ornithine  (cytosol)
   Genes: WP_014030120.1

Gluconeogenesis
1. Pyruvate dehydrogenase (lipoamide), EC 1.2.4.1
   H+ + Pyruvate + Lipoamide → CO2 + S-Acetyldihydrolipoamide  (cytosol)
   Genes: WP_014030389.1 or WP_041650817.1
2. Pyruvate dehydrogenase (dihydrolipoamide) reversible, EC 2.3.1.12
   CoA + S-Acetyldihydrolipoamide ⇌ Acetyl-CoA + Dihydrolipoamide  (cytosol)
   Genes: WP_014030388.1

TCA cycle
1. Pyruvate dehydrogenase (dihydrolipoamide dehydrogenase) reversible, EC 1.8.1.4
   NAD+ + Dihydrolipoamide → H+ + NADH + Lipoamide  (cytosol)
   Genes: WP_014028837.1 or WP_041650817.1

Respiration
1. Polyphosphate kinase
   ATP + Diphosphate → ADP + Inorganic triphosphate  (cytosol)
   Genes: WP_014028820.1 or WP_014028836.1
2. Polyphosphate kinase
   ATP + Phosphate → ADP + Diphosphate  (cytosol)
   Genes: WP_014028836.1

Vitamin B6 metabolism
1. Pyridoxine oxidase, EC 1.4.3.5
   O2 + Pyridoxine → Hydrogen peroxide + Pyridoxal  (cytosol)
   Genes: WP_014028439.1

Pyridoxine Metabolism
1. Pyridoxal oxidase, EC 1.4.3.5
   2 Hydrogen peroxide + Pyridoxamine → 2 H2O + Ammonium + 0.5 O2 + Pyridoxal  (cytosol)
   Genes: WP_014028439.1

Carbon fixation
1. Ribulose-bisphosphate carboxylase, EC 4.1.1.39
   O2 + D-Ribulose 1,5-bisphosphate → 2-Phosphoglycolate + 3-Phospho-D-glycerate + 2 H+  (cytosol)
   Genes: WP_014029595.1 and WP_014030447.1

Central Metabolism
1. Ribulose-bisphosphate carboxylase, EC 4.1.1.39
   CO2 + H2O + D-Ribulose 1,5-bisphosphate → 2 3-Phospho-D-glycerate + 2 H+  (cytosol)
   Genes: WP_014028655.1 or (WP_014029595.1 and WP_014030447.1)

Glycogen and sucrose metabolism
1. Sucrose phosphate synthase, EC 2.4.1.14
   D-Fructose 6-phosphate + UDPglucose → H+ + Sucrose 6-phosphate + UDP  (cytosol)
   Genes: WP_014029065.1

Cofactor and Prosthetic Group Metabolism
1. Hydrogen peroxide reductase (thioredoxin), EC 1.11.1.16
   Hydrogen peroxide + Reduced thioredoxin → 2 H2O + Oxidized thioredoxin  (cytosol)
   Genes: (WP_014028549.1 and WP_014028999.1) or (WP_014028999.1 and WP_014029084.1) or (WP_014028999.1 and WP_014029757.1)